Translation factors in Cedecea neteri SSMD04

Genome GCF_000757825.1 (Gammaproteobacteria); 12 of 21 orthologous groups present.

- SUI1, Translation initiation factor 1 (eIF-1/SUI1) (COG0023): JT31_RS00160 (WP_038471942.1, 108 aa)
- TufA, Translation elongation factor EF-Tu, a GTPase (COG0050): JT31_RS11075 (WP_038476797.1, 394 aa), JT31_RS13910 (WP_038478205.1, 394 aa)
- Pth, Peptidyl-tRNA hydrolase (COG0193; EC 3.1.1.29): JT31_RS22275 (WP_008454164.1, 194 aa)
- PrfA, Protein chain release factor RF1 (COG0216): JT31_RS22330 (WP_038482392.1, 360 aa)
- Efp, Translation elongation factor P (EF-P)/translation initiation factor 5A (eIF-5A) (COG0231): JT31_RS10250 (WP_038476416.1, 188 aa), JT31_RS19445 (WP_008459912.1, 190 aa)
- Tsf, Translation elongation factor EF-Ts (COG0264): JT31_RS08230 (WP_008456925.1, 283 aa)
- InfC, Translation initiation factor IF-3 (COG0290): JT31_RS03475 (WP_071704088.1, 180 aa)
- FusA, Translation elongation factor EF-G, a GTPase (COG0480): JT31_RS13905 (WP_038478200.1, 704 aa), JT31_RS20265 (WP_038481385.1, 700 aa)
- InfB, Translation initiation factor IF-2, a GTPase (COG0532): JT31_RS14625 (WP_038478517.1, 896 aa)
- PrfB, Protein chain release factor PrfB (COG1186): JT31_RS08115 (WP_038475407.1, 140 aa), JT31_RS15835 (WP_144244051.1, 365 aa)
- SelB, Selenocysteine-specific translation elongation factor SelB (COG3276): JT31_RS13020 (WP_038477712.1, 612 aa)
- PrfC, Peptide chain release factor RF-3 (COG4108): JT31_RS09065 (WP_038475798.1, 529 aa)
Not found in this genome: InfA (COG0361), SUI2 (COG1093), GCD2 (COG1184), eRF1 (COG1503), GCD7 (COG1601), TIF6 (COG1976), EFB1 (COG2092), TEF1 (COG5256), GCD11 (COG5257)
